# Tight junction - Monodelphis domestica (gray short-tailed opossum)
KEGG pathway mdo04530
Organism: Monodelphis domestica (gray short-tailed opossum) (Eukaryotes > Animals > Mammals > Didelphimorphia)
Derived from the reference map by orthology, which does not show that the pathway is active here.
Class: Cellular Processes > Cellular community - eukaryotes

Tight junctions (TJs) are essential for establishing a selectively permeable barrier to diffusion through the paracellular space between neighboring cells. TJs are composed of at least three types of transmembrane protein -occludin, claudin and junctional adhesion molecules (JAMs)- and a cytoplasmic 'plaque' consisting of many different proteins that form large complexes. These are proposed to be involved in junction assembly, barrier regulation, cell polarity, gene transcription, and other pathways.

[Interactions and regulation (reference wiring, genes placed by orthology)]
  CDC42/100009767 [CDC42] activates PARD6B/PARD6A/PARD6G.
  PARD6B/PARD6A/PARD6G binds PALS1 and PRKCI group (PRKCI, PRKCZ, 100020001 [PRKCZ], 100020306 [PRKCZ], 103103873 [PRKCZ], 100617582 [PRKCZ]).
  PRKCI group binds AMOT/AMOTL1/AMOTL2.
  PRKCI group activates PARD3 and LLGL1/LLGL2 by phosphorylation.
  AMOT/AMOTL1/AMOTL2 inhibits ARHGAP17.
  ARHGAP17 inhibits CDC42/100009767 [CDC42] and RAC1.
  PARD3 inhibits TIAM1.
  TIAM1 activates RAC1.
  LLGL1/LLGL2 binds DLG1 and SCRIB.
  PALS1 binds MPP4, PATJ and MPDZ.
  PATJ binds AMOT/AMOTL1/AMOTL2.
  MPDZ binds AMOT/AMOTL1/AMOTL2.
  PPP2CB group (PPP2CB, PPP2CA, PPP2R1B, PPP2R1A, PPP2R2B, PPP2R2C, PPP2R2A, PPP2R2D) inhibits PRKCI group by dephosphorylation.
  NF2/100010877 [NF2] inhibits AMOT/AMOTL1/AMOTL2.
  CLDN7 group (CLDN7, CLDN17, CLDN4, CLDN19, CLDN2, CLDN8, CLDN16, CLDN9, CLDN6, CLDN20, CLDN5, CLDN1, CLDN15, CLDN14, CLDN23, CLDN10, CLDN11, CLDN24, CLDN22, CLDN18, CLDN3, CLDN34, CLDN25, CLDN12, 103103995 [CLDN]) binds CLDN7 group.
  CLDN7 group binds TJP3, PARD3 and TJP1.
  TJP3 binds PATJ.
  TJP1 binds TJAP1.
  TJAP1 binds the complex of DLG3 + DLG2.
  TJP1 binds CGN and CGNL1.
  CGN activates GATA4.
  CGN inhibits ARHGEF2.
  ARHGEF2 activates RHOA.
  RHOA activates GATA4.
  GATA4 induces expression of CLDN7 group.
  CGNL1 inhibits ARHGEF2.
  OCLN/100014041 [OCLN] binds OCLN/100014041 [OCLN].
  OCLN/100014041 [OCLN] binds PARD3 and TJP1.
  F11R/JAM2/JAM3 binds F11R/JAM2/JAM3.
  F11R/JAM2/JAM3 binds PARD3 and TJP1.
  POPDC1 binds POPDC1.
  POPDC1 binds TJP1.
  NEDD4/NEDD4L ubiquitinates DLG3.
  MARVELD3/103097444 [MARVELD3] binds MARVELD3/103097444 [MARVELD3].
  MARVELD3/103097444 [MARVELD3] inhibits MAP3K1.
  MAP3K1 activates MAPK9/MAPK10 by phosphorylation.
  MAPK9/MAPK10 activates JUN by phosphorylation.
  TJP1 inhibits YBX3.
  CFTR binds TJP1 and NHERF1.
  NHERF1 binds EZR group (EZR, RDX, MSN, 100029635 [EZR]).
  EZR group binds ACTG1 group (ACTG1, ACTB, 100029767 [ACTB_G1], 100011313 [ACTB_G1], 100016601 [ACTB_G1], 100020439 [ACTB_G1], 100024060 [ACTB_G1], 100028958 [ACTB_G1], 103096124 [ACTB_G1]).
  HSPA4 inhibits TJP1.
  The complex of SYMPK + YBX3 activates CCND1.
  The complex of SYMPK + YBX3 induces expression of PCNA.
  The complex of SYMPK + YBX3 represses expression of ERBB2 and RUNX1.
  Calcium cation activates MAP3K5.
  MAP3K5 activates MAP2K7.
  MAP2K7 activates MAPK9/MAPK10.
  MAPK9/MAPK10 activates SRC.
  SRC activates TJP1 and OCLN/100014041 [OCLN] by phosphorylation.
  PRKCE activates EZR group by phosphorylation.
  TJP1 binds CTTN/HCLS1 and VASP.
  CGN binds ARHGEF18.
  ARHGEF18 activates RHOA.
  ARHGEF18 binds PATJ.
  RHOA activates ROCK1/ROCK2.
  ROCK1/ROCK2 activates MYL2.
  CTTN/HCLS1 binds ACTR2 group (ACTR2, ACTR3B, ACTR3, ARPC5, ARPC5L, ARPC4, ARPC3, ARPC1A, ARPC1B, ARPC2, 100015059 [ARPC3]), ACTG1 group and WHAMM/WAS.
  PPP2CB group inhibits OCLN/100014041 [OCLN] by dephosphorylation.
  The complex of ACTR2 group + ACTG1 group + WHAMM/WAS binds ACTR2 group.
  PARD3 activates PATJ.
  RAB13 inhibits PRKACB/PRKACA/100032298 [PKA].
  PRKACB/PRKACA/100032298 [PKA] activates VASP by phosphorylation.
  MAGI1 binds SYNPO and ACTN4/ACTN1.
  ACTN4/ACTN1 binds MICALL2.
  MICALL2 binds RAB8A/RAB8B and RAB13.
  PRKCI group inhibits EPB41L4B by phosphorylation.
  PRKCI group binds PARD6B/PARD6A/PARD6G.
  PRKCI group activates STK11 by phosphorylation.
  EPB41L4B activates ARHGEF18.
  STK11 activates PRKAA2 group (PRKAA2, PRKAA1, PRKAB1, PRKAB2, PRKAG2, PRKAG3, PRKAG1) by phosphorylation.
  STK11 activates ARHGEF18.
  PRKAA2 group indirectly activates MYL2 by phosphorylation.
  MYL2 activates MYH10 group (MYH10, MYH11, MYH9, MYL9, MYL12B, 100012236 [MYL12]).
  ACTG1 group binds SYNPO and ACTN4/ACTN1.
  MARVELD2 binds MARVELD2.
  MARVELD2 binds TJP1 and TUBA4A group (TUBA4A, TUBA1B, TUBA8, TUBA3E, TUBA1A, 100010481 [TUBA], 100015203 [TUBA]).
  TUBA4A group activates CDC42/100009767 [CDC42].
  CDC42/100009767 [CDC42] activates WHAMM/WAS.
  WHAMM/WAS binds ACTR2 group and ACTG1 group.
  ACTR2 group binds ACTG1 group.
  TJP1 binds TUBA4A group.
  F11R binds F11R.
  F11R binds AFDN.
  AFDN binds TJP1/TJP2 and RAP1A.
  RAP1A indirectly activates ITGB1.
  TJP1/TJP2 binds RAPGEF2.
  RAPGEF2 activates RAP2C.
  RAP2C inhibits RHOA.
  F11R binds RAPGEF6 and TJP1/TJP2.
  RAPGEF6 activates RAP1A.

[Genes]
  CLDN7 (100015309): claudin 7 [K06087]
  CLDN17 (100022771): claudin 17 [K06087]
  CLDN4 (100018944): claudin 4 [K06087]
  CLDN19 (100032684): claudin 19 [K06087]
  CLDN2 (100028537): claudin 2 [K06087]
  CLDN8 (100014424): claudin 8 [K06087]
  CLDN16 (100010701): claudin 16 [K06087]
  CLDN9 (100014921): claudin 9 [K06087]
  CLDN6 (100014960): claudin 6 [K06087]
  CLDN20 (100027478): claudin 20 [K06087]
  CLDN5 (100017552): claudin 5 [K06087]
  CLDN1 (100010748): claudin 1 [K06087]
  CLDN15 (100016738): claudin 15 [K06087]
  CLDN14 (100012574): claudin 14 [K06087]
  CLDN23 (100019024): claudin 23 [K06087]
  CLDN10 (100019829): claudin 10 [K06087]
  CLDN11 (100010018): claudin 11 [K06087]
  CLDN24 (100016236): putative claudin-24 [K06087]
  CLDN22 (100016275): claudin-22 [K06087]
  CLDN18 (100016892): claudin 18 [K06087]
  CLDN3 (100018879): claudin 3 [K06087]
  CLDN34 (103096525): claudin 34 [K06087]
  CLDN25 (100032182): claudin 25 [K06087]
  CLDN12 (100021321): claudin 12 [K06087]
  103103995: claudin-16-like [K06087]
  OCLN (100031291): occludin [K06088]
  100014041: occludin-like [K06088]
  F11R (100032719): F11 receptor [K06089]
  JAM2 (100022671): junctional adhesion molecule 2 [K06735]
  JAM3 (100022444): junctional adhesion molecule 3 [K06785]
  POPDC1 (100028158): blood vessel epicardial substance [K21108]
  CDC42 (100023099): cell division cycle 42 [K04393]
  100009767: cell division control protein 42 homolog [K04393]
  PARD6B (100022922): par-6 family cell polarity regulator beta [K06093]
  PARD6A (100021195): par-6 family cell polarity regulator alpha [K06093]
  PARD6G (100017248): par-6 family cell polarity regulator gamma [K06093]
  PALS1 (100023041): membrane palmitoylated protein 5 [K06091]
  MPP4 (100017463): membrane palmitoylated protein 4 [K21109]
  TJP3 (100017651): tight junction protein 3 [K06097]
  PATJ (100031754): PATJ, crumbs cell polarity complex component [K06092]
  MPDZ (100015950): multiple PDZ domain crumbs cell polarity complex component [K06095]
  100020001: protein kinase [K18952; EC 2.7.11.13]
  PRKCZ (100030202): protein kinase [K18952; EC 2.7.11.13]
  100020306: protein kinase [K18952; EC 2.7.11.13]
  103103873: mucin-16-like [K18952; EC 2.7.11.13]
  100617582: protein kinase [K18952; EC 2.7.11.13]
  PRKCI (100010646): protein kinase [K06069; EC 2.7.11.13]
  AMOT (100011594): angiomotin [K16819]
  AMOTL1 (100013577): angiomotin like 1 [K06104]
  AMOTL2 (100022998): angiomotin like 2 [K06104]
  ARHGAP17 (100014519): Rho GTPase activating protein 17 [K20638]
  RAC1 (100026992): ras-related C3 botulinum toxin substrate 1 (rho family, small GTP binding protein Rac1) [K04392]
  100010877: merlin-like [K16684]
  NF2 (100030761): neurofibromin 2 [K16684]
  LLGL1 (100015630): LLGL1, scribble cell polarity complex component [K06094]
  LLGL2 (100027295): LLGL2, scribble cell polarity complex component [K06094]
  DLG1 (100017371): discs large MAGUK scaffold protein 1 [K12076]
  SCRIB (100016936): scribbled planar cell polarity protein [K16175]
  PPP2CB (100012652): protein phosphatase 2 catalytic subunit beta [K04382; EC 3.1.3.16]
  PPP2CA (100017519): protein phosphatase 2 catalytic subunit alpha [K04382; EC 3.1.3.16]
  PPP2R1B (100026516): protein phosphatase 2 scaffold subunit Abeta [K03456]
  PPP2R1A (100028805): protein phosphatase 2 scaffold subunit Aalpha [K03456]
  PPP2R2B (100023749): protein phosphatase 2 regulatory subunit Bbeta [K04354]
  PPP2R2C (100014202): protein phosphatase 2 regulatory subunit Bgamma [K04354]
  PPP2R2A (100018121): protein phosphatase 2 regulatory subunit Balpha [K04354]
  PPP2R2D (100023958): serine/threonine-protein phosphatase 2A 55 kDa regulatory subunit [K04354]
  PARD3 (100022889): par-3 family cell polarity regulator [K04237]
  TIAM1 (100015064): T-cell lymphoma invasion and metastasis 1 [K05731]
  TJP1 (100021326): tight junction protein 1 [K05701]
  TJAP1 (100011017): tight junction associated protein 1 [K06105]
  DLG2 (100026349): discs large MAGUK scaffold protein 2 [K12075]
  DLG3 (100011645): discs large MAGUK scaffold protein 3 [K21098]
  NEDD4 (100020178): neural precursor cell expressed, developmentally down-regulated 4, E3 ubiquitin protein ligase [K10591; EC 2.3.2.26]
  NEDD4L (100022149): neural precursor cell expressed, developmentally down-regulated 4-like, E3 ubiquitin protein ligase [K13305; EC 2.3.2.26]
  CGN (100018468): cingulin [K06102]
  CGNL1 (100027620): cingulin like 1 [K21110]
  ARHGEF2 (100617588): Rho/Rac guanine nucleotide exchange factor 2 [K12791]
  RHOA (100021110): ras homolog family member [K04513]
  GATA4 (100032686): GATA binding protein 4 [K09183]
  MARVELD3 (100028927): MARVEL domain containing 3 [K21099]
  103097444: MARVEL domain-containing protein 3-like [K21099]
  MAP3K1 (100032065): mitogen-activated protein kinase kinase kinase 1 [K04416; EC 2.7.11.25]
  MAPK9 (100028089): mitogen-activated protein kinase 9 [K04440; EC 2.7.11.24]
  MAPK10 (100618895): mitogen-activated protein kinase 10 [K04440; EC 2.7.11.24]
  JUN (100018774): Jun proto-oncogene, AP-1 transcription factor subunit [K04448]
  CFTR (100014119): cystic fibrosis transmembrane conductance regulator [K05031; EC 5.6.1.6]
  YBX3 (100019029): Y-box-binding protein 3 [K06099]
  SYMPK (100010885): symplekin [K06100]
  PCNA (100029293): proliferating cell nuclear antigen [K04802]
  CCND1 (100013257): cyclin D1 [K04503]
  ERBB2 (100017172): erb-b2 receptor tyrosine kinase 2 [K05083; EC 2.7.10.1]
  RUNX1 (100025525): runt related transcription factor 1 [K08367]
  HSPA4 (100015971): heat shock protein family A (Hsp70) member 4 [K09489]
  NHERF1 (100023596): SLC9A3 regulator 1 [K13365]
  100029635: ezrin [K08007]
  EZR (100032371): ezrin [K08007]
  RDX (100026658): radixin [K05762]
  MSN (100026721): moesin [K05763]
  PRKCE (100032210): protein kinase [K18050; EC 2.7.11.13]
  ACTG1 (100025924): actin gamma 1 [K05692]
  100029767: actin, cytoplasmic type 5 [K05692]
  100011313: actin, cytoplasmic 1 [K05692]
  100016601: actin, cytoplasmic 1-like [K05692]
  100020439: actin, cytoplasmic 1-like [K05692]
  100024060: actin, cytoplasmic 1-like [K05692]
  100028958: actin, cytoplasmic 1-like [K05692]
  103096124: actin, cytoplasmic 1-like [K05692]
  ACTB (100011351): actin beta [K05692]
  CACNA1D (100014450): calcium voltage-gated channel subunit alpha1 [K04851]
  MAP3K5 (100031527): mitogen-activated protein kinase kinase kinase 5 [K04426; EC 2.7.11.25]
  MAP2K7 (100026752): mitogen-activated protein kinase kinase 7 [K04431; EC 2.7.12.2]
  SRC (100029391): SRC proto-oncogene, non-receptor tyrosine kinase [K05704; EC 2.7.10.2]
  CTTN (100017081): cortactin [K06106]
  HCLS1 (100018057): hematopoietic cell-specific Lyn substrate 1 [K06106]
  ACTR2 (100033310): ARP2 actin related protein 2 homolog [K17260]
  ACTR3B (100019380): ARP3 actin related protein 3 homolog B [K18584]
  ACTR3 (100015343): ARP3 actin related protein 3 homolog [K18584]
  ARPC1A (100011720): actin related protein 2/3 complex subunit 1A [K05757]
  ARPC1B (100011761): actin related protein 2/3 complex subunit 1B [K05757]
  ARPC2 (100011642): actin related protein 2/3 complex subunit 2 [K05758]
  ARPC3 (100020355): actin related protein 2/3 complex subunit 3 [K05756]
  100015059: actin-related protein 2/3 complex subunit 3 [K05756]
  ARPC4 (103100567): actin related protein 2/3 complex subunit 4 [K05755]
  ARPC5 (100018488): actin related protein 2/3 complex subunit 5 [K05754]
  ARPC5L (100015743): actin related protein 2/3 complex subunit 5 like [K05754]
  WHAMM (100011538): WAS protein homolog associated with actin, golgi membranes and microtubules [K20479]
  WAS (100018699): Wiskott-Aldrich syndrome [K05747]
  VASP (103099139): vasodilator-stimulated phosphoprotein [K06274]
  PRKACB (100011211): protein kinase cAMP-activated catalytic subunit beta [K04345; EC 2.7.11.11]
  PRKACA (100026861): protein kinase cAMP-activated catalytic subunit alpha [K04345; EC 2.7.11.11]
  100032298: cAMP-dependent protein kinase catalytic subunit alpha [K04345; EC 2.7.11.11]
  RAB13 (100619852): RAB13, member RAS oncogene family [K06109]
  ARHGEF18 (100027283): rho guanine nucleotide exchange factor 18 [K21066]
  ROCK1 (100618269): Rho associated coiled-coil containing protein kinase 1 [K04514; EC 2.7.11.39]
  ROCK2 (100032706): Rho associated coiled-coil containing protein kinase 2 [K17388; EC 2.7.11.39]
  MYL2 (100019715): myosin light chain 2 [K10351]
  EPB41L4B (100014652): erythrocyte membrane protein band 4.1 like 4B [K21111]
  STK11 (100022246): serine/threonine kinase 11 [K07298; EC 2.7.11.1]
  PRKAA2 (100019066): protein kinase AMP-activated catalytic subunit alpha 2 [K07198; EC 2.7.11.31]
  PRKAA1 (100013711): protein kinase AMP-activated catalytic subunit alpha 1 [K07198; EC 2.7.11.31]
  PRKAB1 (100014200): protein kinase AMP-activated non-catalytic subunit beta 1 [K07199]
  PRKAB2 (100013848): protein kinase AMP-activated non-catalytic subunit beta 2 [K07199]
  PRKAG2 (100018968): protein kinase AMP-activated non-catalytic subunit gamma 2 [K07200]
  PRKAG3 (100011008): protein kinase AMP-activated non-catalytic subunit gamma 3 [K07200]
  PRKAG1 (100032744): protein kinase AMP-activated non-catalytic subunit gamma 1 [K07200]
  MYH10 (100012731): myosin heavy chain 10 [K10352]
  MYH11 (100016741): myosin heavy chain 11 [K10352]
  MYH9 (100024892): myosin heavy chain 9 [K10352]
  MYL9 (100028971): myosin light chain 9 [K12755]
  100012236: myosin regulatory light polypeptide 9 [K12757]
  MYL12B (100012278): myosin light chain 12B [K12757]
  MAGI1 (100011484): membrane associated guanylate kinase, WW and PDZ domain containing 1 [K05631]
  SYNPO (103102537): synaptopodin [K21112]
  ACTN4 (100010983): actinin alpha 4 [K05699]
  ACTN1 (100023431): actinin alpha 1 [K05699]
  MICALL2 (100028892): MICAL like 2 [K21068]
  RAB8A (100014326): RAB8A, member RAS oncogene family [K07901]
  RAB8B (100016883): RAB8B, member RAS oncogene family [K07902]
  RAPGEF6 (100015023): Rap guanine nucleotide exchange factor 6 [K08020]
  RAP1A (100033128): RAP1A, member of RAS oncogene family [K04353]
  ITGB1 (100018342): integrin subunit beta 1 [K05719]
  AFDN (100032641): afadin, adherens junction formation factor [K05702]
  TJP2 (100021752): tight junction protein 2 [K06098]
  RAPGEF2 (100023159): Rap guanine nucleotide exchange factor 2 [K08018]
  RAP2C (100022678): RAP2C, member of RAS oncogene family [K07839]
  MARVELD2 (100031321): MARVEL domain containing 2 [K17291]
  TUBA4A (100010238): tubulin alpha-4A chain [K07374]
  TUBA1B (100010347): tubulin alpha 1b [K07374]
  100010481: tubulin alpha-1D chain [K07374]
  100015203: tubulin alpha-8 chain [K07374]
  TUBA8 (100022210): tubulin alpha 8 [K07374]
  TUBA3E (100025645): tubulin alpha 3e [K07374]
  TUBA1A (100010436): tubulin alpha-1 chain [K07374]

[Compounds on the reference map, across all species]
Calcium cation

[Related pathways]
  Adherens junction; Regulation of actin cytoskeleton
